L-tryptophan biosynthesis in Sphingopyxis indica

Class: Amino-acid biosynthesis. Proteins placed by automatic annotation (unreviewed entries).

Sub-pathway: L-tryptophan from chorismate
Step 1 of 5: anthranilate synthase (EC 4.1.3.27). Genes: trpE (SAMN06295955_101192, A0A239DBP1)
  chorismate + L-glutamine = anthranilate + pyruvate + L-glutamate + H(+) [RHEA:21732]
Step 2 of 5: anthranilate phosphoribosyltransferase (EC 2.4.2.18). Genes: trpD (SAMN06295955_101190, A0A239DBS4)
  N-(5-phospho-beta-D-ribosyl)anthranilate + diphosphate = 5-phospho-alpha-D-ribose 1-diphosphate + anthranilate [RHEA:11768]
Step 3 of 5: phosphoribosylanthranilate isomerase (EC 5.3.1.24). Genes: trpF (SAMN06295955_101688, A0A239EAT9)
  N-(5-phospho-beta-D-ribosyl)anthranilate = 1-(2-carboxyphenylamino)-1-deoxy-D-ribulose 5-phosphate [RHEA:21540]
Step 4 of 5: indole-3-glycerol-phosphate synthase (EC 4.1.1.48). Genes: trpC (SAMN06295955_101189, A0A239DCI9)
  1-(2-carboxyphenylamino)-1-deoxy-D-ribulose 5-phosphate + H(+) = (1S,2R)-1-C-(indol-3-yl)glycerol 3-phosphate + CO2 + H2O [RHEA:23476]
Step 5 of 5: tryptophan synthase (EC 4.2.1.20). Genes: trpA (SAMN06295955_101686, A0A239EB66), trpB (SAMN06295955_101687, A0A239EB85)
  (1S,2R)-1-C-(indol-3-yl)glycerol 3-phosphate + L-serine = D-glyceraldehyde 3-phosphate + L-tryptophan + H2O [RHEA:10532]
